Pathway: Mannose type O-glycan biosynthesis - Vespula pensylvanica (western yellowjacket)
KEGG pathway vps00515
Organism: Vespula pensylvanica (western yellowjacket) (Eukaryotes > Animals > Insects > Hymenoptera)
Projected from a reference pathway through KEGG orthologs, so not all of it need apply to this organism.
Class: Metabolism > Glycan biosynthesis and metabolism

Biosynthesis of mammalian O-mannosyl glycans is initiated by the transfer of mannose from mannose-P-Dol to serine or threonine residue, followed by extensions with N-acetylglucosamine (GlcNAc) and galactose (Gal) to generate core M1, M2 and M3 glycans. Core M1 and M2 glycans can then be further attached by fucose residues, sialic acid terminals and sulfatded glucuroinc acid terminals. Core M3 glycan is involved in the synthesis of alpha-dystroglycan, a heavily glycosylated protein found in muscle and brain tissues. Core M3 glycan contains a tandem repeat of ribitol 5-phosphate (Rbo5P) and -alpha3-GlcA-beta3-Xyl- repeating structures. Defects of genes encoding core glycans and modified core M3 glycans are associated with various congenital diseases, such as muscular dystrophies caused by reduced O-mannosylation of alpha-dystroglycan in skeletal muscles.

Reactions
Dolichyl phosphate D-mannose + [Protein]-L-serine => (Man)1 (Ser/Thr)1. Dolichyl phosphate D-mannose + [Protein]-L-serine <=> Dolichyl phosphate + G13027 (R07620, EC 2.4.1.109). Catalysed by dolichyl-phosphate-mannose-protein mannosyltransferase: twisted (122632448), rt (122635250).
(GalNAc)1 (GlcNAc)1 (Man)1 (Rib-ol)1 (P)2 (Ser/Thr)1 => (GalNAc)1 (GlcNAc)1 (Man)1 (Rib-ol)2 (P)3 (Ser/Thr)1. G13093 + CDP-ribitol <=> G13094 + CMP (R12295, EC 2.7.8.-). Catalysed by fukutin-related protein: 122629042.
(GalNAc)1 (GlcNAc)1 (Man)1 (Rib-ol)2 (Xyl)1 (P)3 (Ser/Thr)1 => (GalNAc)1 (GlcA)1 (GlcNAc)1 (Man)1 (Rib-ol)2 (Xyl)1 (P)3 (Ser/Thr)1. G13095 + UDP-D-glucuronate <=> G13096 + UDP (R12296, EC 2.4.1.-). Catalysed by beta-1,4-glucuronyltransferase 1: 122629783, 122631379.
(GalNAc)1 (GlcA)1 (GlcNAc)1 (Man)1 (Rib-ol)2 (Xyl)1 (P)3 (Ser/Thr)1 => (GalNAc)1 (GlcA)1 (GlcNAc)1 (Man)1 (Rib-ol)2 (Xyl)2 (P)3 (Ser/Thr)1. G13096 + UDP-D-xylose <=> G13097 + UDP (R12297, EC 2.4.2.-). Catalysed by glycosyltransferase-like protein LARGE: 122637823.
(GalNAc)1 (GlcA)1 (GlcNAc)1 (Man)1 (Rib-ol)2 (Xyl)2 (P)3 (Ser/Thr)1 => (GalNAc)1 (GlcA)2 (GlcNAc)1 (Man)1 (Rib-ol)2 (Xyl)2 (P)3 (Ser/Thr)1. G13097 + UDP-D-glucuronate <=> G13098 + UDP (R12298, EC 2.4.1.-). Catalysed by glycosyltransferase-like protein LARGE: 122637823.

Compounds on the reference map, across all species
CTP; CDP-ribitol; D-Ribitol 5-phosphate; [Protein]-L-serine; Dolichyl phosphate D-mannose; (GlcNAc)1 (Man)1 (Ser/Thr)1; (Man)1 (Ser/Thr)1; (GlcNAc)2 (Man)1 (Ser/Thr)1; (Gal)1 (GlcA)1 (GlcNAc)1 (Man)1 (Ser/Thr)1; (Gal)2 (GlcA)1 (GlcNAc)2 (Man)1 (Ser/Thr)1; O-Mannose core M1; (Gal)1 (GlcNAc)1 (Man)1 (Neu5Ac)1 (Ser/Thr)1; O-Mannose core M2; (GlcNAc)1 (Man)1 (Ser/Thr)1; (Gal)1 (GlcA)1 (GlcNAc)1 (Man)1 (S)1 (Ser/Thr)1; (Gal)2 (GlcA)1 (GlcNAc)2 (Man)1 (S)1 (Ser/Thr)1; (Gal)2 (GlcNAc)2 (Man)1 (Neu5Ac)2 (Ser/Thr)1; O-mannose core M3; Phospho-core M3; (GalNAc)1 (GlcNAc)1 (Man)1 (Rib-ol)1 (P)2 (Ser/Thr)1; (GalNAc)1 (GlcNAc)1 (Man)1 (Rib-ol)2 (P)3 (Ser/Thr)1; (GalNAc)1 (GlcNAc)1 (Man)1 (Rib-ol)2 (Xyl)1 (P)3 (Ser/Thr)1; (GalNAc)1 (GlcA)1 (GlcNAc)1 (Man)1 (Rib-ol)2 (Xyl)1 (P)3 (Ser/Thr)1; (GalNAc)1 (GlcA)1 (GlcNAc)1 (Man)1 (Rib-ol)2 (Xyl)2 (P)3 (Ser/Thr)1; (GalNAc)1 (GlcA)2 (GlcNAc)1 (Man)1 (Rib-ol)2 (Xyl)2 (P)3 (Ser/Thr)1; (GalNAc)1 (GlcA)2 (GlcNAc)1 (Man)1 (Rib-ol)2 (Xyl)2 (*)1 (P)3 (Ser/Thr)1; (Gal)1 (GlcNAc)1 (LFuc)1 (Man)1 (Ser/Thr)1

Related pathways
N-Glycan biosynthesis
